Protoporphyrin-IX biosynthesis in Parasutterella excrementihominis YIT 11859

Class: Porphyrin-containing compound metabolism. Proteins placed by automatic annotation (unreviewed entries).

Sub-pathway: 5-aminolevulinate from L-glutamyl-tRNA(Glu)
Step 1 of 2: glutamyl-tRNA reductase (EC 1.2.1.70). Genes: hemA (HMPREF9439_02501, F3QNG7)
  (S)-4-amino-5-oxopentanoate + tRNA(Glu) + NADP(+) = L-glutamyl-tRNA(Glu) + NADPH + H(+) [RHEA:12344]
Step 2 of 2: glutamate-1-semialdehyde 2,1-aminomutase (EC 5.4.3.8). Genes: hemL (HMPREF9439_02373, F3QN42)
  (S)-4-amino-5-oxopentanoate = 5-aminolevulinate [RHEA:14265]

Sub-pathway: coproporphyrinogen-III from 5-aminolevulinate
Step 1 of 4: porphobilinogen synthase (EC 4.2.1.24). Genes: HMPREF9439_00393 (F3QHJ9)
  2 5-aminolevulinate = porphobilinogen + 2 H2O + H(+) [RHEA:24064]
Step 2 of 4: hydroxymethylbilane synthase (EC 2.5.1.61). Genes: hemC (HMPREF9439_02480, F3QNE8)
  4 porphobilinogen + H2O = hydroxymethylbilane + 4 NH4(+) [RHEA:13185]
Step 4 of 4: uroporphyrinogen decarboxylase (EC 4.1.1.37). Genes: hemE (HMPREF9439_02765, F3QP69)
  uroporphyrinogen III + 4 H(+) = coproporphyrinogen III + 4 CO2 [RHEA:19865]

Sub-pathway: protoporphyrinogen-IX from coproporphyrinogen-III (AdoMet route)
Step 1 of 1: coproporphyrinogen dehydrogenase (EC 1.3.98.3). Genes: HMPREF9439_02290 (F3QMW1)
  coproporphyrinogen III + 2 S-adenosyl-L-methionine = protoporphyrinogen IX + 2 5'-deoxyadenosine + 2 L-methionine + 2 CO2 [RHEA:15425]

Sub-pathway: protoporphyrin-IX from protoporphyrinogen-IX
Step 1 of 1: protoporphyrinogen IX dehydrogenase (quinone) (EC 1.3.5.3). Genes: hemG (HMPREF9439_01821, F3QLK1)
  protoporphyrinogen IX + 3 a ubiquinone = protoporphyrin IX + 3 a ubiquinol [RHEA:63936]
  protoporphyrinogen IX + 3 a menaquinone = protoporphyrin IX + 3 a menaquinol [RHEA:27409]
  protoporphyrinogen IX + 3 a quinone = protoporphyrin IX + 3 a quinol [RHEA:65032]
